# Cell cycle organisation > DNA replication > preinitiation > MCM replicative DNA helicase complex > component MCM5

Organism: Phyllostachys edulis
Source: MapMan bin assignment (PLAZA 5.0)

Genes assigned to this bin (1):
- PH02Gene21199

Identifier: 13.2.1.2.4
Parent bin: Cell cycle organisation > DNA replication > preinitiation > MCM replicative DNA helicase complex
